One subsystem of panAsp_v1 (panAsp-GEM), a genome-scale metabolic model of Aspergillus oryzae: 4 reactions and 3 genes.

1. sn-glycerol-3-phosphate phosphohydrolase, EC 3.1.3.21
   sn-glycerol 3-phosphate + H2O <-> glycerol + phosphate  (cytoplasm)
   Genes: cluster_10376
   Note: Added from OtherAsp via addRxnsAndMets()

2. Glycerol:NAD+ oxidoreductase, EC 1.1.1.21, 1.1.1.72
   glycerol + NAD(+) <-> D-glyceraldehyde + H(+) (energy metabolism) + NADH  (cytoplasm)
   Genes: cluster_7047
   Note: Added from OtherAsp via addRxnsAndMets()

3. glycerol:NADP+ 2-oxidoreductase (glycerone-forming), EC 1.1.1.156
   glycerol + NADP(+) <-> glycerone + H(+) (energy metabolism) + NADPH  (cytoplasm)
   Genes: cluster_12354 or cluster_7047
   Note: Added from OtherAsp via addRxnsAndMets()

4. glycerol:NADP+ oxidoreductase, EC 1.1.1.2, 1.1.1.21, 1.1.1.72, 1.1.1.372
   glycerol + NADP(+) <-> D-glyceraldehyde + H(+) (energy metabolism) + NADPH  (cytoplasm)
   Genes: cluster_7047
   Note: Added from OtherAsp via addRxnsAndMets()

Genes: cluster_10376, cluster_7047, cluster_12354

Subsystem: Glycerolipid metabolism